Pathway: Pantothenate and CoA biosynthesis - Conexivisphaera calida
KEGG pathway ccai00770
Organism: Conexivisphaera calida (Prokaryotes > Archaea > Nitrososphaerota > Conexivisphaera)
Derived from the reference map by orthology, which does not show that the pathway is active here.
Class: Metabolism > Metabolism of cofactors and vitamins

Coenzyme A biosynthesis, archaea, 2-oxoisovalerate => 4-phosphopantoate => CoA (module M00914, partly present):
1) 3-Methyl-2-oxobutanoic acid => 2-Dehydropantoate. Reaction R01226. No gene is listed for this step.
2) 2-Dehydropantoate <=> (R)-Pantoate. Reaction R02472. No gene is listed for this step.
3) (R)-Pantoate => (R)-4-Phosphopantoate. ATP + (R)-Pantoate <=> ADP + (R)-4-Phosphopantoate (R09378, EC 2.7.1.169). Catalysed by pantoate kinase: NAS2_1442.
4) (R)-4-Phosphopantoate => D-4'-Phosphopantothenate. Reaction R09379. No gene is listed for this step.
5) D-4'-Phosphopantothenate => (R)-4'-Phosphopantothenoyl-L-cysteine. CTP + D-4'-Phosphopantothenate + L-Cysteine <=> CMP + Diphosphate + (R)-4'-Phosphopantothenoyl-L-cysteine (R04231, EC 6.3.2.5). Catalysed by phosphopantothenoylcysteine decarboxylase / phosphopantothenate---cysteine ligase: NAS2_0500.
6) (R)-4'-Phosphopantothenoyl-L-cysteine => Pantetheine 4'-phosphate. (R)-4'-Phosphopantothenoyl-L-cysteine <=> Pantetheine 4'-phosphate + CO2 (R03269, EC 4.1.1.36). Catalysed by phosphopantothenoylcysteine decarboxylase / phosphopantothenate---cysteine ligase: NAS2_0500.
7) Pantetheine 4'-phosphate <=> Dephospho-CoA. ATP + Pantetheine 4'-phosphate <=> Diphosphate + Dephospho-CoA (R03035, EC 2.7.7.3). Catalysed by pantetheine-phosphate adenylyltransferase: NAS2_0042.
8) Dephospho-CoA => CoA. GTP + Dephospho-CoA <=> GDP + CoA (R12608, EC 2.7.1.237). Catalysed by GTP-dependent dephospho-CoA kinase: NAS2_0370.

Further reactions:
* L-Valine <=> 3-Methyl-2-oxobutanoic acid. L-Valine + 2-Oxoglutarate <=> 3-Methyl-2-oxobutanoic acid + L-Glutamate (R01214, EC 2.6.1.42). Catalysed by branched-chain amino acid aminotransferase: NAS2_1438.
* Pyruvate => (S)-2-Acetolactate. (S)-2-Acetolactate + CO2 <=> 2 Pyruvate (R00226, EC 2.2.1.6). Catalysed by acetolactate synthase I/II/III large subunit: NAS2_0126; acetolactate synthase I/III small subunit: NAS2_0127.
* (S)-2-Acetolactate => (R)-2,3-Dihydroxy-3-methylbutanoate. (R)-2,3-Dihydroxy-3-methylbutanoate + NADP+ <=> (S)-2-Acetolactate + NADPH + H+ (R04439, EC 1.1.1.86). Catalysed by ketol-acid reductoisomerase: NAS2_0128.
* (R)-2,3-Dihydroxy-3-methylbutanoate => 3-Methyl-2-oxobutanoic acid. (R)-2,3-Dihydroxy-3-methylbutanoate <=> 3-Methyl-2-oxobutanoic acid + H2O (R04441, EC 4.2.1.9). Catalysed by dihydroxy-acid dehydratase: NAS2_0125.

Compounds on the reference map, across all species:
CoA; Pyruvate; L-Aspartate; Adenosine 3',5'-bisphosphate; L-Cysteine; beta-Alanine; Uracil; 3-Methyl-2-oxobutanoic acid; L-Valine; Acyl-carrier protein; 5,6-Dihydrouracil; (R)-Pantoate; Spermine; Pantetheine; Pantothenate; Dephospho-CoA; 2-Dehydropantoate; (R)-4-Dehydropantoate; (R)-3,3-Dimethylmalate; Pantetheine 4'-phosphate; 3-Ureidopropionate; D-4'-Phosphopantothenate; Apo-[acyl-carrier protein]; N-((R)-Pantothenoyl)-L-cysteine; (R)-2,3-Dihydroxy-3-methylbutanoate; (R)-4'-Phosphopantothenoyl-L-cysteine; 3-Aminopropanal; Pantothenol; (S)-2-Acetolactate; (R)-4-Phosphopantoate

Modules complete in this genome:
* Valine/isoleucine biosynthesis, pyruvate => valine / 2-oxobutanoate => isoleucine (M00019)

Related pathways:
* Glycolysis / Gluconeogenesis; Pyrimidine metabolism; Alanine, aspartate and glutamate metabolism; Cysteine and methionine metabolism; Arginine and proline metabolism; beta-Alanine metabolism; Propanoate metabolism
